AGORA2 Klebsiella oxytoca ERR2221399: genome-scale metabolic model of Klebsiella oxytoca ERR2221399 (version 2.01)
AGORA2 reconstructs the metabolism of human-associated microbes: drafts from KBase/ModelSEED refined with the DEMETER pipeline (Heinken et al. 2023, PMID 36658342).

The model has 1886 reactions, 1568 metabolites and 1076 genes. Metabolites by compartment: cytoplasm 1196, extracellular 186, periplasm 186.
Reactions are grouped by the subsystem they have in other AGORA2 strains.

Subsystems (reactions, genes):
- Transport, periplasmatic: 413, 0
- Exchange/demand reaction: 196, 102
- Glycerophospholipid metabolism: 191, 33
- Fatty acid synthesis: 119, 22
- Nucleotide interconversion: 69, 48
- Cell wall biosynthesis: 45, 26
- Glycolysis/gluconeogenesis: 35, 62
- Arginine and proline metabolism: 34, 46
- Lipopolysaccharide biosynthesis: 30, 20
- Valine, leucine, and isoleucine metabolism: 29, 32
- Pentose phosphate pathway: 29, 55
- Methionine and cysteine metabolism: 27, 27
- Pyruvate metabolism: 27, 51
- Vitamin B12 metabolism: 26, 19
- Citric acid cycle: 24, 32
- Glycine, serine, alanine, and threonine metabolism: 24, 32
- Respiration: 24, 13
- Phenylalanine metabolism: 23, 30
- Pyrimidine synthesis: 23, 20
- Ubiquinone and other terpenoid-quinone biosynthesis: 22, 17
- Starch and sucrose metabolism: 22, 24
- Folate metabolism: 21, 16
- Peptide metabolism: 18, 8
- NAD metabolism: 18, 19
- Fructose and mannose metabolism: 18, 25
- Pentose and glucuronate interconversions: 17, 21
- Purine catabolism: 15, 18
- Aminosugar metabolism: 15, 18
- Histidine metabolism: 15, 15
- Terpenoid backbone biosynthesis: 15, 9
- Pyrimidine catabolism: 14, 12
- Glyoxylate and dicarboxylate metabolism: 14, 26
- Tyrosine metabolism: 13, 24
- Vitamin B6 metabolism: 13, 14
- Purine synthesis: 13, 12
- Vitamin B2 metabolism: 13, 13
- Benzoate degradation: 12, 15
- CoA synthesis: 11, 13
- Alanine and aspartate metabolism: 11, 19
- Galactose metabolism: 11, 15
- Glutamate metabolism: 10, 12
- Tryptophan metabolism: 10, 14
- Inositol phosphate metabolism: 9, 10
- Butanoate metabolism: 9, 10
- Thiamine metabolism: 9, 11
- Heme synthesis: 9, 8
- Glutathione metabolism: 8, 14
- Fatty acid oxidation: 8, 14
- Lysine metabolism: 8, 8
- Propanoate metabolism: 7, 17
- Urea cycle: 7, 7
- Biotin metabolism: 7, 11
- Others: 7, 14
- Sulfur metabolism: 7, 10
- Ascorbate and aldarate metabolism: 6, 4
- Unassigned: 6, 16
- Beta-alanine metabolism: 4, 6
- Nucleotide salvage pathway: 4, 4
- Cholesterol metabolism: 4, 3
- Plant polysaccharide degradation: 4, 2
- Naphthalene degradation: 4, 2
- Tetrahydrobiopterin metabolism: 3, 2
- Nitrogen metabolism: 3, 2
- ROS detoxification: 3, 7
- Polycyclic aromatic hydrocarbon degradation: 2, 1
- Biosynthesis of siderophore group nonribosomal peptides: 2, 3
- Nucleotide sugar metabolism: 2, 5
- tRNA Charging: 2, 2
- Drug metabolism: 2, 0
- Carbon fixation pathways in prokaryotes: 1, 2
- Aminobenzoate degradation: 1, 1
- Methane metabolism: 1, 2
- Phosphonate and phosphinate metabolism: 1, 1
- Miscellaneous: 1, 3
- Squalene and cholesterol synthesis: 1, 1
- Aminophosphonate metabolism: 1, 1
- Oxidative phosphorylation: 1, 2
- Lipoate metabolism: 1, 3
- Selenoamino acid metabolism: 1, 1
- Reactions with no subsystem: 1, 0